L-tryptophan biosynthesis in Thermoflexibacter ruber

Class: Amino-acid biosynthesis. Proteins placed by automatic annotation (unreviewed entries).

Sub-pathway: L-tryptophan from chorismate
Step 2 of 5: anthranilate phosphoribosyltransferase (EC 2.4.2.18). Genes: trpD (SAMN04488541_100257, A0A1I2AYG1)
  N-(5-phospho-beta-D-ribosyl)anthranilate + diphosphate = 5-phospho-alpha-D-ribose 1-diphosphate + anthranilate [RHEA:11768]
Step 3 of 5: phosphoribosylanthranilate isomerase (EC 5.3.1.24). Genes: trpF (SAMN04488541_1006129, A0A1I2D9V8)
  N-(5-phospho-beta-D-ribosyl)anthranilate = 1-(2-carboxyphenylamino)-1-deoxy-D-ribulose 5-phosphate [RHEA:21540]
Step 4 of 5: indole-3-glycerol-phosphate synthase (EC 4.1.1.48). Genes: trpC (SAMN04488541_105316, A0A1I2JKM5)
  1-(2-carboxyphenylamino)-1-deoxy-D-ribulose 5-phosphate + H(+) = (1S,2R)-1-C-(indol-3-yl)glycerol 3-phosphate + CO2 + H2O [RHEA:23476]
Step 5 of 5: tryptophan synthase (EC 4.2.1.20). Genes: trpB (SAMN04488541_1002141, A0A1I2B556), trpB (SAMN04488541_102265, A0A1I2HB86), trpA (SAMN04488541_102666, A0A1I2HY18)
  (1S,2R)-1-C-(indol-3-yl)glycerol 3-phosphate + L-serine = D-glyceraldehyde 3-phosphate + L-tryptophan + H2O [RHEA:10532]
